MapMan bin: Cell cycle organisation > organelle division > plastid division > FtsZ ring placement > assembly factor (MinE)
Species: Coffea canephora
Database: MapMan bin assignment (PLAZA 5.0)
Identifier: 13.6.1.2.3
Parent bin: Cell cycle organisation > organelle division > plastid division > FtsZ ring placement

Genes assigned to this bin (1):
- Cc11_g12470
